FMN biosynthesis in Oidiodendron maius Zn

Class: Cofactor biosynthesis. Proteins placed by automatic annotation (unreviewed entries).

Sub-pathway: FMN from riboflavin (ATP route)
Step 1 of 1: riboflavin kinase (EC 2.7.1.26). Genes: OIDMADRAFT_103933 (A0A0C3DH29)
  riboflavin + ATP = FMN + ADP + H(+) [RHEA:14357]
